EMBL GEMs Rufibacter tibetensis 1351: Murein Biosynthesis
Organism: Rufibacter tibetensis 1351
12 reactions and 7 genes.
The model file names no subsystems; reactions are grouped by the subsystem or pathway that their identifiers have in BiGG, VMH, KEGG or MetaCyc, so a group may be only a fragment of its pathway.

reaction | equation | compartment | EC | gene rule | PMID
Murein D,D-carboxypeptidase (murein5p3p) (periplasm) | H2O + Two linked disacharide pentapeptide and tripeptide murein units (uncrosslinked, middle of chain) => D-Alanine + Two linked disacharide tetrapeptide and tripeptide murein units (uncrosslinked, middle of chain) | periplasm | 3.4.16.4 | WP_083470263.1 | -
Murein L,D-carboxypeptidase (murein4p3p) (periplasm) | H2O + Two linked disacharide tetrapeptide and tripeptide murein units (uncrosslinked, middle of chain) => D-Alanine + Two linked disacharide tripeptide murein units (uncrosslinked, middle of chain) | periplasm | 3.4.17.13 | - | -
Murein polymerizing transglycosylase | 2 Undecaprenyl-diphospho-N-acetylmuramoyl-(N-acetylglucosamine)-L-ala-D-glu-meso-2,6-diaminopimeloyl-D-ala-D-ala [cytosol] => 2 H+ [cytosol] + 2 Undecaprenyl diphosphate [cytosol] + Two linked disacharide pentapeptide murein units (uncrosslinked, middle of chain) [periplasm] | several | - | WP_062542619.1 or WP_062543648.1 or WP_062544066.1 or WP_071885353.1 | -
Murein crosslinking transpeptidase 1A:(A2pm->D-ala) (periplasm) | Two linked disacharide pentapeptide murein units (uncrosslinked, middle of chain) => D-Alanine + Two disacharide linked murein units, pentapeptide crosslinked tetrapeptide (A2pm->D-ala) (middle of chain) | periplasm | - | WP_062542619.1 or WP_062542774.1 or WP_062544066.1 | -
Murein D,D-carboxypeptidase (murein5px4p) (periplasm) | H2O + Two disacharide linked murein units, pentapeptide crosslinked tetrapeptide (A2pm->D-ala) (middle of chain) => D-Alanine + Two disacharide linked murein units, tetrapeptide corsslinked tetrapeptide (A2pm->D-ala) (middle of chain) | periplasm | 3.4.16.4 | WP_083470263.1 | -
Murein crosslinking transpeptidase 1B:(A2pm->A2pm) (periplasm) | Two linked disacharide pentapeptide murein units (uncrosslinked, middle of chain) => D-Alanyl-D-alanine + Two disacharide linked murein units, pentapeptide corsslinked tripeptide (A2pm->A2pm) (middle of chain) | periplasm | - | WP_062542619.1 or WP_062542774.1 or WP_062544066.1 | -
Murein D,D-carboxypeptidase (murein5p5p) (periplasm) | H2O + Two linked disacharide pentapeptide murein units (uncrosslinked, middle of chain) => D-Alanine + Two linked disacharide pentapeptide and tetrapeptide murein units (uncrosslinked, middle of chain) | periplasm | 3.4.16.4 | WP_083470263.1 | -
Murein D,D-carboxypeptidase (murein5p4p) (periplasm) | H2O + Two linked disacharide pentapeptide and tetrapeptide murein units (uncrosslinked, middle of chain) => D-Alanine + Two linked disacharide tetrapeptide murein units (uncrosslinked, middle of chain) | periplasm | 3.4.16.4 | WP_083470263.1 | -
Murein L,D-carboxypeptidase (murein4p4p) (periplasm) | H2O + Two linked disacharide tetrapeptide murein units (uncrosslinked, middle of chain) => D-Alanine + Two linked disacharide tetrapeptide and tripeptide murein units (uncrosslinked, middle of chain) | periplasm | 3.4.17.13 | - | -
Murein polymerizing transglycosylase 2 (three linked units) | Undecaprenyl-diphospho-N-acetylmuramoyl-(N-acetylglucosamine)-L-ala-D-glu-meso-2,6-diaminopimeloyl-D-ala-D-ala [cytosol] + Two linked disacharide pentapeptide murein units (uncrosslinked, middle of chain) [periplasm] => H+ [cytosol] + Undecaprenyl diphosphate [cytosol] + Three linked disacharide pentapeptide murein units (uncrosslinked, middle of chain) [periplasm] | several | - | WP_062542241.1 or WP_062542619.1 or WP_062544066.1 | -
Murein crosslinking transpeptidase 1A:(A2pm->D-ala) (periplasm) | Three linked disacharide pentapeptide murein units (uncrosslinked, middle of chain) => 2 D-Alanine + Three disacharide linked murein units (pentapeptide crosslinked tetrapeptide (A2pm->D-ala) tetrapeptide corsslinked tetrapeptide (A2pm->D-ala)) (middle of chain) | periplasm | - | WP_062542619.1 or WP_062542774.1 or WP_062544066.1 | -
Murein D,D-carboxypeptidase (murein5px4px4p) (periplasm) | H2O + Three disacharide linked murein units (pentapeptide crosslinked tetrapeptide (A2pm->D-ala) tetrapeptide corsslinked tetrapeptide (A2pm->D-ala)) (middle of chain) => D-Alanine + Three disacharide linked murein units (tetrapeptide crosslinked tetrapeptide (A2pm->D-ala) & tetrapeptide corsslinked tetrapeptide (A2pm->D-ala)) (middle of chain) | periplasm | 3.4.16.4 | WP_083470263.1 | -

Genes: WP_062542619.1, WP_062542774.1, WP_062544066.1, WP_083470263.1, WP_062543648.1, WP_071885353.1, WP_062542241.1